GMP biosynthesis in Pseudoluteimonas lycopersici

Class: Purine metabolism. Proteins placed by automatic annotation (unreviewed entries).

Sub-pathway: GMP from XMP (L-Gln route)
Step 1 of 1: GMP synthase (glutamine-hydrolyzing) (EC 6.3.5.2). Genes: guaA (FNZ56_03015, A0A516V312)
  XMP + L-glutamine + ATP + H2O = GMP + L-glutamate + AMP + diphosphate + 2 H(+) [RHEA:11680]
